Organism: Candidatus Jettenia caeni. Proteins placed by automatic annotation (unreviewed entries).

Member. Genes: KSU1_A0068 (I3IGJ0)
  C-terminal L-cysteinyl-[HypE protein] + carbamoyl phosphate + ATP + H2O = C-terminal S-carboxamide-L-cysteinyl-[HypE protein] + AMP + phosphate + diphosphate + H(+) [RHEA:55636]

Pathway: [NiFe] hydrogenase maturation (protein modification) in Candidatus Jettenia caeni.
